Terpenoid backbone biosynthesis in Haemonchus contortus
Subsystem of Haecon_GEMv0.0 (haecon-GEM), a genome-scale metabolic model of Haemonchus contortus. It holds 16 reactions and 12 genes.

1. acetyl-CoA:acetoacetyl-CoA C-acetyltransferase (thioester-hydrolysing, carboxymethyl-forming), EC 2.3.3.10
   acetoacetyl-CoA + acetyl-CoA + H2O => CoA + H+ + HMG-CoA  (mitochondria)
   Genes: V3C99_015195
   Evidence: PMID 11479731, 11087424, 11108725, 1358203, 7893153

2. (2E,6E)-farnesyl-diphosphate:isopentenyl-diphosphate farnesyltranstransferase (adding 7 isopentenyl units), EC 2.5.1.91
   farnesyl-PP + 7 isopentenyl-pPP => all-trans-decaprenyl-diphosphate + 7 PPi  (cytosol)
   Genes: V3C99_003487

3. solanesyl-diphosphate:4-hydroxybenzoate nonaprenyltransferase, EC 2.5.1.39
   4-hydroxybenzoate + all-trans-decaprenyl-diphosphate => 3-decaprenyl-4-hydroxybenzoate + PPi  (mitochondria)
   Genes: V3C99_001347

4. MAR06904, EC 1.14.13.-
   3-decaprenyl-4-hydroxybenzoate + H+ + NADPH + O2 => 3,4-dihydroxy-5-all-trans-decaprenylbenzoate + H2O + NADP+  (mitochondria)
   Genes: V3C99_015162

5. MAR06905, EC 2.1.1.114
   3,4-dihydroxy-5-all-trans-decaprenylbenzoate + SAM => 3-methoxy-4-hydroxy-5-all-trans-decaprenylbenzoate + H+ + SAH  (mitochondria)
   Genes: V3C99_008716

6. MAR06906, EC 4.1.1.-
   3-methoxy-4-hydroxy-5-all-trans-decaprenylbenzoate + H+ => 2-methoxy-6-(all-trans-decaprenyl)phenol + CO2  (mitochondria)

7. MAR06907, EC 1.14.13.-
   2-methoxy-6-(all-trans-decaprenyl)phenol + H+ + NADPH + O2 => 2-methoxy-6-all trans-decaprenyl-2-methoxy-1,4-benzoquinol + H2O + NADP+  (mitochondria)
   Genes: V3C99_015162

8. MAR06908, EC 2.1.1.201
   2-methoxy-6-all trans-decaprenyl-2-methoxy-1,4-benzoquinol + SAM => 6-methoxy-3-methyl-2-all-trans-decaprenyl-1,4-benzoquinol + H+ + SAH  (mitochondria)
   Genes: V3C99_001794

9. MAR06909, EC 1.14.-.-
   6-methoxy-3-methyl-2-all-trans-decaprenyl-1,4-benzoquinol + H+ + NADPH + O2 => 3-demethylubiquinol-10 + H2O + NADP+  (mitochondria)
   Genes: V3C99_001636

10. MAR06910, EC 2.1.1.64
   3-demethylubiquinol-10 + SAM => H+ + SAH + ubiquinol  (mitochondria)
   Genes: V3C99_008716

11. MAR07165
   [protein] + cysteine => [protein]-L-cysteine + H2O  (cytosol)

12. farnesyl-diphosphate:protein-cysteine farnesyltransferase, EC 2.5.1.58
   [protein]-L-cysteine + farnesyl-PP => PPi + S-farnesyl-protein  (cytosol)
   Genes: V3C99_008457 and V3C99_016668

13. CAAX protease, EC 3.4.22.-
   H2O + S-farnesyl-protein => [protein C terminal]-S-farnesyl-L-cysteine + protein N terminal  (cytosol)
   Genes: V3C99_003774

14. S-Adenosyl-L-methionine:protein-C-terminal-S-farnesyl-L-cysteine O-methyltransferase, EC 2.1.1.100
   [protein C terminal]-S-farnesyl-L-cysteine + SAM => [protein C terminal]-S-farnesyl-L-cysteine-methyl ester + SAH  (cytosol)
   Genes: V3C99_005786

15. MAR07169
   [protein C terminal]-S-farnesyl-L-cysteine-methyl ester + H2O => protein C terminal + S-[(2E,6E)-farnesyl]-L-cysteine methyl ester  (cytosol)

16. MAR20098, EC 2.5.1.87
   farnesyl-PP + 5 isopentenyl-pPP => 5 PPi + dehydrodolichol-diphosphate  (endoplasmic reticulum)
   Genes: V3C99_004124

Genes: V3C99_015195, V3C99_003487, V3C99_001347, V3C99_015162, V3C99_008716, V3C99_001794, V3C99_001636, V3C99_008457, V3C99_016668, V3C99_003774, V3C99_005786, V3C99_004124